Organism: Spirodela polyrhiza
Source: MapMan bin assignment (MapMan store resource 545)

UDP-N-acetylglucosamine O-acyltransferase (1):
spipo21g0031100

UDP-3-O-acyl N-acetylglucosamine deacetylase (1):
spipo2g0021000

UDP-3-O-(3-hydroxymyristoyl)glucosamine N-acyltransferase (1):
spipo1g0122500

Synthase (1):
spipo5g0027600

Tetra-acyl-disaccharide kinase (1):
spipo7g0024300

3-deoxy-D-manno-octulosonic acid (Kdo) transferase (1):
spipo23g0009400

MapMan bin: Lipid metabolism > lipid-A biosynthesis
Identifier: 5.6
Parent bin: Lipid metabolism
Child terms with annotated genes: Lipid metabolism > lipid-A biosynthesis > UDP-N-acetylglucosamine O-acyltransferase (LpxA) (1); Lipid metabolism > lipid-A biosynthesis > UDP-3-O-acyl N-acetylglucosamine deacetylase (LpxC) (1); Lipid metabolism > lipid-A biosynthesis > UDP-3-O-(3-hydroxymyristoyl)glucosamine N-acyltransferase (LpxD) (1); Lipid metabolism > lipid-A biosynthesis > lipid-A-disaccharide synthase (LpxB) (1); Lipid metabolism > lipid-A biosynthesis > tetra-acyl-disaccharide kinase (LpxK) (1); Lipid metabolism > lipid-A biosynthesis > 3-deoxy-D-manno-octulosonic acid (Kdo) transferase (KdtA) (1)
